Receptor: SELL
Organism: Sus scrofa

Ligands in cell-cell communication lists:
CD34: listed by ConnectomeDB2025; inferred from the human pair; PMID 7692600, 8977216
CFH: listed by ConnectomeDB2025; inferred from the human pair; PMID 10377245
PODXL: listed by ConnectomeDB2025; inferred from the human pair; PMID 22814396, 9625756
PODXL2: listed by ConnectomeDB2025; inferred from the human pair; PMID 12889478
SELPLG: listed by ConnectomeDB2025; inferred from the human pair; PMID 10725346